AGORA2 Streptococcus pasteurianus ATCC 43144: Pyrimidine synthesis
Organism: Streptococcus pasteurianus ATCC 43144
23 reactions and 17 genes.

1. Carbamoyl-Phosphate Synthase (Glutamine-Hydrolysing) (CBPS), EC 6.3.5.5
   2 ATP + L-glutamine + H2O + Bicarbonate -> 2 ADP + Carbamoyl phosphate + L-glutamate + 2 H+ + phosphate  (cytosol)
   Genes: SGPB_RS06495 and SGPB_RS06490

2. aspartate carbamoyltransferase (ASPCT), EC 2.1.3.2
   L-aspartate + Carbamoyl phosphate -> N-Carbamoyl-L-aspartate + H+ + phosphate  (cytosol)
   Genes: SGPB_RS06500

3. Dihydroorotase (DHORTS), EC 3.5.2.3
   (S)-dihydroorotate + H2O <-> N-Carbamoyl-L-aspartate + H+  (cytosol)
   Genes: SGPB_RS04450

4. CTP Synthase (Glutamine) (CTPS2), EC 6.3.4.2
   ATP + L-glutamine + H2O + UTP -> ADP + CTP + L-glutamate + 2 H+ + phosphate  (cytosol)
   Genes: SGPB_RS01435

5. dihydoorotic acid dehydrogenase (quinone8) (DHORD2), EC 1.3.5.2
   (S)-dihydroorotate + Ubiquinone-8 -> Orotate + Ubiquinol-8  (cytosol)
   Genes: SGPB_RS04410 and (SGPB_RS04415 or SGPB_RS02840)

6. Orotidine-5-phosphate pyrophosphate phosphoribosyltransferase (OROTPT), EC 2.4.2.10
   Orotate + 5-Phospho-alpha-D-ribose 1-diphosphate -> Orotidine 5-phosphate + Diphosphate  (cytosol)
   Genes: SGPB_RS04430

7. Orotidine-5-Phosphate Decarboxylase (OMPDC), EC 4.1.1.23
   H+ + Orotidine 5-phosphate -> CO2 + UMP  (cytosol)
   Genes: SGPB_RS04420

8. dihydroorotic acid (menaquinone-8) (DHORD5), EC 1.3.5.2
   (S)-dihydroorotate + Menaquinone 8 -> Menaquinol 8 + Orotate  (cytosol)
   Genes: (SGPB_RS04415 or SGPB_RS02840) and SGPB_RS04410

9. Uridine Kinase (ATP:Uridine) (URIK1), EC 2.7.1.213, 2.7.1.48
   ATP + Uridine -> ADP + H+ + UMP  (cytosol)
   Genes: SGPB_RS03410

10. cytidine kinase (dCTP:Cytidine) (URIK10), EC 2.7.1.48
   Cytidine + dCTP -> CMP + dCDP + H+  (cytosol)
   Genes: SGPB_RS03410

11. cytidine kinase (dUTP:Cytidine) (URIK11), EC 2.7.1.48
   Cytidine + dUTP -> CMP + dUDP + H+  (cytosol)
   Genes: SGPB_RS03410

12. cytidine kinase (dATP:Cytidine) (URIK12), EC 2.7.1.48
   Cytidine + dATP -> CMP + dADP + H+  (cytosol)
   Genes: SGPB_RS03410

13. cytidine kinase (dGTP:Cytidine) (URIK13), EC 2.7.1.48
   Cytidine + dGTP -> CMP + dGDP + H+  (cytosol)
   Genes: SGPB_RS03410

14. cytidine kinase (dTTP:Cytidine) (URIK14), EC 2.7.1.48
   Cytidine + dTTP -> CMP + dTDP + H+  (cytosol)
   Genes: SGPB_RS03410

15. uridine kinase (GTP:Uridine) (URIK2), EC 2.7.1.48
   GTP + Uridine -> GDP + H+ + UMP  (cytosol)
   Genes: SGPB_RS03410

16. uridine kinase (ITP:Uridine) (URIK3), EC 2.7.1.48
   ITP(3-) + Uridine -> H+ + IDP(3-) + UMP  (cytosol)
   Genes: SGPB_RS03410

17. uridine kinase (UTP:Uridine) (URIK4), EC 2.7.1.48
   Uridine + UTP -> H+ + UDP + UMP  (cytosol)
   Genes: SGPB_RS03410

18. uridine kinase (dCTP:Uridine) (URIK5), EC 2.7.1.48
   dCTP + Uridine -> dCDP + H+ + UMP  (cytosol)
   Genes: SGPB_RS03410

19. uridine kinase (dUTP:Uridine) (URIK6), EC 2.7.1.48
   dUTP + Uridine -> dUDP + H+ + UMP  (cytosol)
   Genes: SGPB_RS03410

20. uridine kinase (dATP:Uridine) (URIK7), EC 2.7.1.48
   dATP + Uridine -> dADP + H+ + UMP  (cytosol)
   Genes: SGPB_RS03410

21. uridine kinase (dGTP:Uridine) (URIK8), EC 2.7.1.48
   dGTP + Uridine -> dGDP + H+ + UMP  (cytosol)
   Genes: SGPB_RS03410

22. uridine kinase (dTTP:Uridine) (URIK9), EC 2.7.1.48
   dTTP + Uridine -> dTDP + H+ + UMP  (cytosol)
   Genes: SGPB_RS03410

23. yUMP synthetase (YUMPS), EC 4.2.1.70
   alpha-D-Ribose 5-phosphate + uracil <-> H2O + Pseudouridine 5-phosphate  (cytosol)
   Genes: (SGPB_RS05340 and SGPB_RS01400) or (unknown gene and SGPB_RS08205 and unknown genes and SGPB_RS06515 and (SGPB_RS03030 or SGPB_RS06835))